Pathway: Integrated stress response (ISR) signaling pathway - Cryptococcus decagattii
KEGG pathway cdec04156
Organism: Cryptococcus decagattii (Eukaryotes > Fungi > Basidiomycetes > Tremellomycetes)
Projected from a reference pathway through KEGG orthologs, so not all of it need apply to this organism.
Class: Cellular Processes > Cell growth and death

## Genes
IAS62_006176 (89992945): translation initiation factor 2 subunit 1 [K03237]
IAS62_004661 (89991433): translation initiation factor 2 subunit 2 [K03238]
IAS62_001377 (89988152): translation initiation factor eIF-2B subunit alpha [K03239]
IAS62_001908 (89988682): translation initiation factor eIF-2B subunit epsilon [K03240]
IAS62_002495 (89989268): translation initiation factor eIF-2B subunit gamma [K03241]
IAS62_000515 (89987291): translation initiation factor 2 subunit 3 [K03242]
IAS62_002705 (89989478): translation initiation factor eIF-2B subunit delta [K03680]
IAS62_000763 (89987539): translation initiation factor eIF-2B subunit beta [K03754]
IAS62_000574 (89987350): molecular chaperone DnaK [K04043]
IAS62_002142 (89988916): chaperonin GroEL [K04077; EC 5.6.1.7]
IAS62_005851 (89992620): molecular chaperone HtpG [K04079]
IAS62_003227 (89990000): serine/threonine-protein phosphatase PP1 catalytic subunit [K06269; EC 3.1.3.16]
IAS62_003260 (89990033): serine/threonine-protein phosphatase PP1 catalytic subunit [K06269; EC 3.1.3.16]
IAS62_004098 (89990870): serine/threonine-protein kinase mTOR [K07203; EC 2.7.11.1]
IAS62_000474 (89987250): regulatory associated protein of mTOR [K07204]
IAS62_001533 (89988308): glutathione-specific gamma-glutamylcyclotransferase [K07232; EC 4.3.2.7]
IAS62_005892 (89992661): target of rapamycin complex subunit LST8 [K08266]
IAS62_001616 (89988390): GABA(A) receptor-associated protein [K08341]
IAS62_000266 (89987042): ATP-dependent Lon protease [K08675; EC 3.4.21.53]
IAS62_006315 (89993083): endoplasmic reticulum chaperone BiP [K09490; EC 5.6.1.10]
IAS62_002553 (89989326): telomere length regulation protein [K11137]
IAS62_005824 (89992593): eukaryotic translation initiation factor 2-alpha kinase 4 [K16196; EC 2.7.11.1]
IAS62_003146 (89989919): TELO2-interacting protein 1 [K20403]
IAS62_002307 (89989081): coiled-coil-helix-coiled-coil-helix domain-containing protein 2 [K22758]
IAS62_001517 (89988292): metalloendopeptidase OMA1, mitochondrial [K23010; EC 3.4.24.-]
IAS62_002512 (89989285): metalloendopeptidase OMA1, mitochondrial [K23010; EC 3.4.24.-]
